# Streptomyces sp. NBC_01498

Carbohydrate-active enzymes of this genome, by CAZy family (locus or protein name [GenBank protein]).
Taxonomy ID: 2975870
Lineage: cellular organisms; Bacteria; Bacillati; Actinomycetota; Actinomycetes; Kitasatosporales; Streptomycetaceae; Streptomyces; unclassified Streptomyces
Glycoside Hydrolases (GH) in 113 proteins; GlycosylTransferases (GT) in 60 proteins; Polysaccharide Lyases (PL) in 3 proteins; Carbohydrate Esterases (CE) in 12 proteins; Auxiliary Activitys (AA) in 4 proteins; Carbohydrate-Binding Modules (CBM) in 55 proteins

GH1 (4): OG875_02440 [WTL23558.1]; OG875_20735 [WTL26776.1]; OG875_30160 [WTL28476.1]; OG875_07495 [WTL24459.1]
GH2 (2): OG875_05750 [WTL24157.1]; OG875_02350 [WTL23542.1]
GH2+CBM42 (1): OG875_01305 [WTL23354.1]
GH3 (7): OG875_02410 [WTL23552.1]; OG875_30230 (fragment) [WTL29047.1]; OG875_18145 [WTL26338.1]; OG875_02495 [WTL28650.1]; OG875_13080 [WTL25441.1]; OG875_08925 [WTL24711.1]; OG875_22415 [WTL27077.1]
GH4 (2): OG875_04330 [WTL23890.1]; OG875_21255 [WTL26868.1]
GH5 (1): OG875_23890 [WTL27342.1]
GH6 (3): OG875_20515 [WTL26737.1]; OG875_08240 [WTL24591.1]; OG875_02835 [WTL23629.1]
GH9 (1): OG875_04180 [WTL23862.1]
GH13 (8): OG875_06280 [WTL24251.1]; OG875_04560 (TreY) [WTL23930.1]; OG875_08060 [WTL24558.1]; OG875_00735 [WTL23249.1]; OG875_23130 [WTL27204.1]; OG875_08065 (TreS) [WTL24559.1]; OG875_01285 [WTL23351.1]; OG875_30495 [WTL28538.1]
GH13+CBM20 (1): OG875_23140 [WTL27206.1]
GH13+CBM41+CBM41+CBM48+GH13 (1): OG875_23145 (PulA) [WTL28959.1]
GH15 (2): OG875_25210 [WTL27578.1]; OG875_24915 [WTL27528.1]
GH16 (3): OG875_08120 [WTL28731.1]; OG875_29445 [WTL28347.1]; OG875_28470 [WTL28170.1]
GH16+CBM13 (1): OG875_19230 [WTL26521.1]
GH18 (4): OG875_27030 [WTL27904.1]; OG875_01890 [WTL28639.1]; OG875_10625 [WTL25012.1]; OG875_10015 [WTL24906.1]
GH19 (2): OG875_30060 [WTL28459.1]; OG875_00570 [WTL28618.1]
GH20 (4): OG875_25425 [WTL27615.1]; OG875_20795 [WTL26786.1]; OG875_10705 [WTL25026.1]; OG875_20025 [WTL26650.1]
GH23 (1): OG875_16600 [WTL26066.1]
GH25 (1): OG875_12065 [WTL25263.1]
GH26 (1): OG875_19385 [WTL26542.1]
GH30+CBM13 (1): OG875_30190 [WTL28481.1]
GH31 (1): OG875_27190 [WTL27933.1]
GH35 (1): OG875_07740 [WTL24501.1]
GH36 (1): OG875_01280 [WTL23350.1]
GH38 (2): OG875_28695 [WTL28211.1]; OG875_04240 [WTL23874.1]
GH39 (1): OG875_09585 [WTL24828.1]
GH43 (1): OG875_11270 [WTL28789.1]
GH46 (2): OG875_04080 [WTL23844.1]; OG875_03230 [WTL23698.1]
GH64 (2): OG875_07480 [WTL28719.1]; OG875_06890 [WTL24358.1]
GH65 (1): OG875_01400 [WTL23370.1]
GH75 (1): OG875_29035 [WTL28276.1]
GH77 (1): OG875_21300 (MalQ) [WTL26876.1]
GH81 (1): OG875_03175 [WTL23687.1]
GH84+CBM32 (1): OG875_21290 [WTL26874.1]
GH87 (2): OG875_23270 [WTL27227.1]; OG875_05905 [WTL24184.1]
GH87+CBM32 (1): OG875_02725 [WTL23609.1]
GH89 (1): OG875_23175 [WTL27209.1]
GH95 (1): OG875_29375 [WTL29033.1]
GH97+CBM51 (1): OG875_08605 [WTL24657.1]
GH128 (1): OG875_01875 [WTL23460.1]
GH130 (1): OG875_30095 [WTL29045.1]
GH141 (1): OG875_05410 [WTL24093.1]
GH141+CBM32+CBM32 (1): OG875_22225 [WTL27042.1]
GH158+CBM32 (1): OG875_02475 [WTL23565.1]
GH171 (1): OG875_25610 [WTL27648.1]
GH176 (1): OG875_02755 [WTL23615.1]
GH178 (1): OG875_22705 [WTL27128.1]
GH184 (1): OG875_09415 [WTL24795.1]
GHnc (7): OG875_18355 [WTL26375.1]; OG875_01880 [WTL23461.1]; OG875_27625 [WTL28011.1]; OG875_09590 [WTL24829.1]; OG875_25035 [WTL27549.1]; OG875_09875 [WTL24883.1]; OG875_24295 [WTL27411.1]
GHnc+CBM50 (2): OG875_02405 [WTL23551.1]; OG875_19065 [WTL26495.1]
GT1 (3): OG875_00340 [WTL23178.1]; OG875_04515 (MgT) [WTL23922.1]; OG875_01155 [WTL23325.1]
GT2 (17): OG875_10090 [WTL24918.1]; OG875_21600 [WTL26932.1]; OG875_19860 [WTL26622.1]; OG875_20525 [WTL26739.1]; OG875_28915 [WTL28254.1]; OG875_19885 [WTL26627.1]; OG875_08250 [WTL24593.1]; OG875_10100 [WTL24920.1]; OG875_19585 [WTL26573.1]; OG875_10600 (fragment) [WTL25007.1]; OG875_19270 [WTL26525.1]; OG875_25520 [WTL27630.1]; OG875_14185 [WTL25646.1]; OG875_10530 [WTL24994.1]; OG875_13530 (fragment) [WTL25521.1]; OG875_27055 [WTL27909.1]; OG875_14605 [WTL25724.1]
GT4 (16): OG875_17005 (MshA) [WTL26142.1]; OG875_21595 [WTL26931.1]; OG875_19845 (fragment) [WTL26619.1]; OG875_18340 [WTL26372.1]; OG875_09245 [WTL28758.1]; OG875_01845 [WTL23454.1]; OG875_19870 [WTL26624.1]; OG875_02390 (GlgA) [WTL28649.1]; OG875_27110 [WTL27920.1]; OG875_25200 [WTL27577.1]; OG875_21635 [WTL26939.1]; OG875_23590 [WTL27287.1]; OG875_18315 (fragment) [WTL26367.1]; OG875_26630 [WTL27828.1]; OG875_04740 [WTL23963.1]; OG875_22695 [WTL27126.1]
GT8 (2): OG875_14175 (fragment) [WTL25644.1]; OG875_10550 [WTL24998.1]
GT20 (1): OG875_17285 [WTL26194.1]
GT28 (1): OG875_23830 (MurG) [WTL27330.1]
GT35 (1): OG875_08025 (GlgP) [WTL24551.1]
GT39 (1): OG875_18580 [WTL26414.1]
GT51 (4): OG875_09845 [WTL24878.1]; OG875_15470 [WTL25880.1]; OG875_20310 [WTL26698.1]; OG875_13340 [WTL25490.1]
GT81 (1): OG875_17295 [WTL26196.1]
GT87 (2): OG875_05965 [WTL24195.1]; OG875_21720 [WTL28937.1]
GT87+GT87 (1): OG875_22655 [WTL27119.1]
GT119 (4): OG875_08625 [WTL24661.1]; OG875_21560 (RodA) [WTL26924.1]; OG875_15730 [WTL25926.1]; OG875_23825 (FtsW) [WTL27329.1]
GTnc (5): OG875_14200 [WTL25649.1]; OG875_20635 [WTL26759.1]; OG875_25515 [WTL27629.1]; OG875_19645 [WTL26585.1]; OG875_03080 [WTL23670.1]
PL8 (1): OG875_13100 [WTL25445.1]
PL31 (1): OG875_01385 [WTL23367.1]
PLnc (1): OG875_17015 [WTL26144.1]
CE1 (2): OG875_28475 [WTL28171.1]; OG875_00625 [WTL23231.1]
CE3 (1): OG875_03390 [WTL28666.1]
CE4 (1): OG875_02240 [WTL23522.1]
CE4+GT2 (1): OG875_19965 [WTL28912.1]
CE7 (2): OG875_01245 [WTL23343.1]; OG875_02760 [WTL23616.1]
CE9 (2): OG875_27605 (NagA) [WTL28008.1]; OG875_17260 (NagA) [WTL26190.1]
CE14 (3): OG875_09455 (MshB) [WTL24802.1]; OG875_14310 [WTL25670.1]; OG875_10165 (McA) [WTL24931.1]
AA10 (4): OG875_30065 [WTL28460.1]; OG875_25415 [WTL27613.1]; OG875_20545 [WTL26742.1]; OG875_09030 [WTL24728.1]
CBM2+GH18 (1): OG875_08440 [WTL24628.1]
CBM3+GHnc (1): OG875_25420 [WTL27614.1]
CBM5+GH19 (1): OG875_29945 [WTL28438.1]
CBM6 (8): OG875_00550 [WTL23218.1]; OG875_22345 [WTL27065.1]; OG875_29420 [WTL28342.1]; OG875_02890 [WTL28654.1]; OG875_06040 [WTL24210.1]; OG875_23255 [WTL27224.1]; OG875_01290 [WTL28630.1]; OG875_03515 [WTL23744.1]
CBM6+CBM6 (1): OG875_01295 [WTL23352.1]
CBM6+GH99 (1): OG875_22350 [WTL27066.1]
CBM13 (2): OG875_09820 [WTL24873.1]; OG875_30900 [WTL28609.1]
CBM13+GH18 (1): OG875_29450 [WTL28348.1]
CBM13+GH19 (1): OG875_30385 [WTL28516.1]
CBM16+GH18 (2): OG875_10010 [WTL28765.1]; OG875_06925 [WTL24363.1]
CBM32 (2): OG875_23250 [WTL28961.1]; OG875_00600 [WTL28619.1]
CBM32+CBM32+CBM32+GH87 (1): OG875_06305 [WTL24256.1]
CBM32+CBM32+GH16 (1): OG875_06045 [WTL24211.1]
CBM32+CBM32+GH3 (1): OG875_00190 [WTL23148.1]
CBM32+CBM32+GH87 (1): OG875_03400 [WTL23725.1]
CBM32+GH55 (1): OG875_16085 [WTL28848.1]
CBM35 (2): OG875_17250 [WTL26188.1]; OG875_00595 [WTL23226.1]
CBM35+CBM35+GH87 (1): OG875_30490 [WTL28537.1]
CBM48+GH13 (4): OG875_07965 (GlgX) [WTL24540.1]; OG875_04580 (TreZ) [WTL23933.1]; OG875_08075 (GlgB) [WTL24561.1]; OG875_04555 (GlgX) [WTL23929.1]
CBM50+GHnc (1): OG875_05900 [WTL24183.1]
CBM67+CBM67+GH78 (1): OG875_02720 [WTL23608.1]
CBM67+GH78 (1): OG875_30265 [WTL28495.1]
CBMnc (5): OG875_29050 [WTL28278.1]; OG875_30880 [WTL28605.1]; OG875_28960 [WTL28262.1]; OG875_05650 [WTL24139.1]; OG875_16510 [WTL26053.1]
CBMnc+GH92 (1): OG875_05575 [WTL24124.1]